Histidine metabolism - 'Nostoc azollae' 0708
KEGG pathway naz00340
Organism: 'Nostoc azollae' 0708 (Prokaryotes > Bacteria > Cyanobacteriota > Trichormus)
Projected from a reference pathway through KEGG orthologs, so not all of it need apply to this organism.
Only part of this genome's gene assignments is listed here.
Class: Metabolism > Amino acid metabolism

Histidine biosynthesis, PRPP => histidine (module M00026, partly present):
1) 5-Phospho-alpha-D-ribose 1-diphosphate <=> 1-(5-Phospho-D-ribosyl)-ATP. 1-(5-Phospho-D-ribosyl)-ATP + Diphosphate <=> ATP + 5-Phospho-alpha-D-ribose 1-diphosphate (R01071, EC 2.4.2.17). Catalysed by ATP phosphoribosyltransferase: Aazo_2454; ATP phosphoribosyltransferase regulatory subunit: Aazo_0886.
2) 1-(5-Phospho-D-ribosyl)-ATP => Phosphoribosyl-AMP. 1-(5-Phospho-D-ribosyl)-ATP + H2O <=> Phosphoribosyl-AMP + Diphosphate (R04035, EC 3.6.1.31). Catalysed by phosphoribosyl-AMP cyclohydrolase / phosphoribosyl-ATP pyrophosphohydrolase: Aazo_2676.
3) Phosphoribosyl-AMP => 5-(5-Phospho-D-ribosylaminoformimino)-1-(5-phosphoribosyl)-imidazole-4-carboxamide. Phosphoribosyl-AMP + H2O <=> 5-(5-Phospho-D-ribosylaminoformimino)-1-(5-phosphoribosyl)-imidazole-4-carboxamide (R04037, EC 3.5.4.19). Catalysed by phosphoribosyl-AMP cyclohydrolase / phosphoribosyl-ATP pyrophosphohydrolase: Aazo_2676.
4) 5-(5-Phospho-D-ribosylaminoformimino)-1-(5-phosphoribosyl)-imidazole-4-carboxamide <=> N-(5'-Phospho-D-1'-ribulosylformimino)-5-amino-1-(5''-phospho-D-ribosyl)-4-imidazolecarboxamide (R04640, EC 5.3.1.16). Catalysed by phosphoribosylformimino-5-aminoimidazole carboxamide ribotide isomerase: Aazo_2744.
5) N-(5'-Phospho-D-1'-ribulosylformimino)-5-amino-1-(5''-phospho-D-ribosyl)-4-imidazolecarboxamide => D-erythro-1-(Imidazol-4-yl)glycerol 3-phosphate. N-(5'-Phospho-D-1'-ribulosylformimino)-5-amino-1-(5''-phospho-D-ribosyl)-4-imidazolecarboxamide + L-Glutamine <=> D-erythro-1-(Imidazol-4-yl)glycerol 3-phosphate + 1-(5'-Phosphoribosyl)-5-amino-4-imidazolecarboxamide + L-Glutamate (R04558, EC 4.3.2.10). Catalysed by imidazole glycerol-phosphate synthase subunit HisF: Aazo_1893; imidazole glycerol-phosphate synthase subunit HisH: Aazo_2143.
6) D-erythro-1-(Imidazol-4-yl)glycerol 3-phosphate => 3-(Imidazol-4-yl)-2-oxopropyl phosphate. D-erythro-1-(Imidazol-4-yl)glycerol 3-phosphate <=> 3-(Imidazol-4-yl)-2-oxopropyl phosphate + H2O (R03457, EC 4.2.1.19). Catalysed by imidazoleglycerol-phosphate dehydratase: Aazo_1063.
7) 3-(Imidazol-4-yl)-2-oxopropyl phosphate <=> L-Histidinol phosphate. L-Histidinol phosphate + 2-Oxoglutarate <=> 3-(Imidazol-4-yl)-2-oxopropyl phosphate + L-Glutamate (R03243, EC 2.6.1.9). Catalysed by histidinol-phosphate aminotransferase: Aazo_2341.
8) L-Histidinol phosphate => L-Histidinol. Reaction R03013.
9) L-Histidinol => L-Histidinal. L-Histidinol + NAD+ <=> L-Histidinal + NADH + H+ (R03012, EC 1.1.1.23). Catalysed by histidinol dehydrogenase: Aazo_1020.
10) L-Histidinal => L-Histidine. L-Histidinal + H2O + NAD+ <=> L-Histidine + NADH + H+ (R01163, EC 1.1.1.23). Catalysed by histidinol dehydrogenase: Aazo_1020.

Further reactions:
- L-Histidine => Hercynine. L-Histidine + 3 S-Adenosyl-L-methionine + H+ <=> Hercynine + 3 S-Adenosyl-L-homocysteine (R01169, EC 2.1.1.44). Catalysed by L-histidine Nalpha-methyltransferase: Aazo_3410.
- Imidazole-4-acetaldehyde => Imidazole-4-acetate. Imidazole-4-acetaldehyde + NAD+ + H2O <=> Imidazole-4-acetate + NADH + H+ (R04065, EC 1.2.1.3). Catalysed by aldehyde dehydrogenase (NAD+): Aazo_2358.
- N-Formyl-L-aspartate => L-Aspartate. N-Formyl-L-aspartate + H2O <=> Formate + L-Aspartate (R00526, EC 3.5.1.15). Catalysed by aspartoacylase: Aazo_3116.
